MapMan bin: Protein biosynthesis > ribosome biogenesis > small ribosomal subunit (SSU) > SSU processome > pre-40S ribosomal subunit nuclear assembly > assembly factor (Rrp9/YAO1)
Species: Chara braunii
Database: MapMan bin assignment (PLAZA 5.0)
Identifier: 17.1.3.2.1.8
Parent bin: Protein biosynthesis > ribosome biogenesis > small ribosomal subunit (SSU) > SSU processome > pre-40S ribosomal subunit nuclear assembly

Genes assigned to this bin (1):
- CBR_g50978
